A KEGG organism pathway
Organism: Thermoanaerobacterium thermosaccharolyticum DSM 571 (Prokaryotes > Bacteria > Clostridia > Thermoanaerobacterium)
Derived from the reference map by orthology, which does not show that the pathway is active here.

## Reactions
Nitrogen => Ammonia. 16 ATP + Nitrogen + 8 Reduced ferredoxin + 8 H+ + 16 H2O <=> 16 Orthophosphate + 16 ADP + 8 Oxidized ferredoxin + 2 Ammonia + Hydrogen (R05185, EC 1.18.6.1). Catalysed by nitrogenase molybdenum-iron protein alpha chain: Tthe_1865; nitrogenase iron protein NifH: Tthe_1866; nitrogenase molybdenum-iron protein beta chain: Tthe_1864.
Carbamoyl phosphate => Carbamate. ATP + Carbamate <=> ADP + Carbamoyl phosphate (R01395, EC 2.7.2.2). Catalysed by carbamate kinase: Tthe_2160.
Ammonia => L-Glutamine. ATP + L-Glutamate + Ammonia <=> ADP + Orthophosphate + L-Glutamine (R00253, EC 6.3.1.2). Catalysed by glutamine synthetase: Tthe_1064, Tthe_1211.
L-Glutamate <=> Ammonia. L-Glutamate + NADP+ + H2O <=> 2-Oxoglutarate + Ammonia + NADPH + H+ (R00248, EC 1.4.1.13, 1.4.1.4). Catalysed by glutamate dehydrogenase (NADP+): Tthe_1274; glutamate synthase (NADPH) small chain: Tthe_1158.
L-Glutamine => L-Glutamate. 2 L-Glutamate + NADP+ <=> L-Glutamine + 2-Oxoglutarate + NADPH + H+ (R00114, EC 1.4.1.13). Catalysed by glutamate synthase (NADPH) small chain: Tthe_1158.
Hydroxylamine => Ammonia. Ammonia + NAD+ + H2O <=> Hydroxylamine + NADH + H+ (R00143, EC 1.7.99.1). Catalysed by hydroxylamine reductase: Tthe_2647.
2-Nitropropane => Nitrite. Ethylnitronate + Oxygen + Reduced FMN <=> Acetaldehyde + Nitrite + FMN + H2O (R00025, EC 1.13.12.16). Catalysed by nitronate monooxygenase: Tthe_0133.

## Compounds on the reference map, across all species
Oxygen; CO2; Ammonia; L-Glutamate; Formate; L-Glutamine; Nitrite; Carbamoyl phosphate; Hydroxylamine; Nitrate; HCO3-; Formamide; Nitric oxide; Nitrogen; Nitrile; Nitrous oxide; Cyanate; Carbamate; Hydrazine; Nitroalkane

This pathway is Nitrogen metabolism - Thermoanaerobacterium thermosaccharolyticum DSM 571.
KEGG pathway ttm00910
Class: Metabolism > Energy metabolism

The biological process of the nitrogen cycle is a complex interplay among different microorganisms catalyzing different reactions, where nitrogen is found in various oxidation states ranging from +5 in nitrate to -3 in ammonia. The core nitrogen cycle involves four reduction pathways and two oxidation pathways. Nitrogen fixation is the process of reducing atmospheric molecular nitrogen to ammonia, a biologically useful reduced form incorporated into amino acids and other vital compounds. The ability of fixing atmospheric nitrogen by the nitrogenase enzyme complex is present in restricted prokaryotes (diazotrophs). The other reduction pathways are assimilatory nitrate reduction and dissimilatory nitrate reduction both for conversion to ammonia, and denitrification. Denitrification is a respiration in which nitrate or nitrite is reduced as a terminal electron acceptor under low oxygen or anoxic conditions, producing gaseous nitrogen compounds (N2, NO and N2O) to the atmosphere. The two oxidation pathways are nitrification and anaerobic ammonium oxidation (anammox). Nitrification is the oxidation of ammonia (NH3) with oxygen into nitrite followed by the oxidation of nitrite into nitrate. The first step is performed by ammonia-oxidizing microorganisms (e.g., Nitrosomonas and Nitrosococcus) and the second step by nitrite-oxidizing microorganisms (e.g., Nitrobacter). Anammox is a biochemical process of oxidizing ammonium (NH4+) into dinitrogen gas (N2) using nitrite as an electron acceptor. It occurs in the anammoxosome, a membrane bound compartment inside the cytoplasm, of anammox bacteria (e.g., Planctomycetes).

## Modules complete in this genome
Nitrogen fixation, nitrogen => ammonia (M00175)

## Related pathways
Arginine biosynthesis; Alanine, aspartate and glutamate metabolism; Cyanoamino acid metabolism; Glyoxylate and dicarboxylate metabolism; Methane metabolism; Other carbon fixation pathways
